A KEGG organism pathway
Organism: Dyadobacter endophyticus (Prokaryotes > Bacteria > Bacteroidota > Dyadobacter)
Genes are placed on KEGG's reference pathway by orthology. The organism may not use every step.
Only part of this genome's gene assignments is listed here.

## Reactions
  Homogentisate => 4-Maleylacetoacetate. Homogentisate + Oxygen <=> 4-Maleylacetoacetate (R02519, EC 1.13.11.5). Catalysed by homogentisate 1,2-dioxygenase: ACN9ML_12800.
  4-Fumarylacetoacetate => Acetoacetate + Fumarate. Acetoacetate + Fumarate <=> 4-Fumarylacetoacetate + H2O (R01364, EC 3.7.1.2). Catalysed by fumarylacetoacetase: fahA (ACN9ML_12815).

Name of this pathway: Tyrosine metabolism - Dyadobacter endophyticus
KEGG pathway dend00350
Class: Metabolism > Amino acid metabolism
